One subsystem of EMBL GEMs Spiroplasma mirum ATCC 29335 SMCA, a genome-scale metabolic model of Spiroplasma mirum ATCC 29335 SMCA: 5 reactions.
The model file names no subsystems; reactions are grouped by the subsystem or pathway that their identifiers have in BiGG, VMH, KEGG or MetaCyc, so a group may be only a fragment of its pathway.

1. 3-deoxy-D-arabino-heptulosonate 7-phosphate synthetase, EC 2.5.1.54
   D-Erythrose 4-phosphate + H2O + Phosphoenolpyruvate → 2-Dehydro-3-deoxy-D-arabino-heptonate 7-phosphate + Phosphate  (cytosol)

2. 3-dehydroquinate synthase, EC 4.2.3.4
   2-Dehydro-3-deoxy-D-arabino-heptonate 7-phosphate → 3-Dehydroquinate + Phosphate  (cytosol)

3. 3-dehydroquinate dehydratase, irreversible, EC 4.2.1.10
   3-Dehydroquinate → 3-Dehydroshikimate + H2O  (cytosol)

4. Shikimate dehydrogenase, EC 1.1.1.282
   3-Dehydroshikimate + H+ + Nicotinamide adenine dinucleotide phosphate - reduced ⇌ Nicotinamide adenine dinucleotide phosphate + Shikimate  (cytosol)

5. Tryptophan synthase (indole), EC 4.2.1.20
   Indole + L-Serine → H2O + L-Tryptophan  (cytosol)

Subsystem: Tyrosine, Tryptophan, and Phenylalanine Metabolism